Glycine, serine and threonine metabolism - Pseudobacter ginsenosidimutans
KEGG pathway pgo00260
Organism: Pseudobacter ginsenosidimutans (Prokaryotes > Bacteria > Bacteroidota > Pseudobacter)
Derived from the reference map by orthology, which does not show that the pathway is active here.
Class: Metabolism > Amino acid metabolism

[Threonine biosynthesis, aspartate => homoserine => threonine (module M00018, complete in this genome)]
(1) L-Aspartate => 4-Phospho-L-aspartate. ATP + L-Aspartate <=> ADP + 4-Phospho-L-aspartate (R00480, EC 2.7.2.4). Catalysed by aspartate kinase: FSB84_25910; bifunctional aspartokinase / homoserine dehydrogenase 1: thrA (FSB84_01555).
(2) 4-Phospho-L-aspartate => L-Aspartate 4-semialdehyde. L-Aspartate 4-semialdehyde + Orthophosphate + NADP+ <=> 4-Phospho-L-aspartate + NADPH + H+ (R02291, EC 1.2.1.11). Catalysed by aspartate-semialdehyde dehydrogenase: FSB84_08050.
(3) L-Aspartate 4-semialdehyde <=> L-Homoserine. L-Homoserine + NAD+ <=> L-Aspartate 4-semialdehyde + NADH + H+ (R01773, EC 1.1.1.3). Catalysed by homoserine dehydrogenase: FSB84_01480; bifunctional aspartokinase / homoserine dehydrogenase 1: thrA. Alternatively: L-Homoserine + NADP+ <=> L-Aspartate 4-semialdehyde + NADPH + H+ (R01775, EC 1.1.1.3). Catalysed by homoserine dehydrogenase: FSB84_01480; bifunctional aspartokinase / homoserine dehydrogenase 1: thrA.
(4) L-Homoserine => O-Phospho-L-homoserine. ATP + L-Homoserine <=> ADP + O-Phospho-L-homoserine (R01771, EC 2.7.1.39). Catalysed by homoserine kinase: FSB84_01550.
(5) O-Phospho-L-homoserine => L-Threonine. O-Phospho-L-homoserine + H2O <=> L-Threonine + Orthophosphate (R01466, EC 4.2.3.1). Catalysed by threonine synthase: thrC (FSB84_01545), FSB84_28160.

[Glycine cleavage system (module M00621, complete in this genome)]
(1) Glycine + Lipoylprotein <=> [Protein]-S8-aminomethyldihydrolipoyllysine + CO2 (R03425, EC 1.4.4.2). Catalysed by glycine cleavage system P protein (glycine dehydrogenase): gcvP (FSB84_13855).
(2) [Protein]-S8-aminomethyldihydrolipoyllysine + Tetrahydrofolate <=> Dihydrolipoylprotein + 5,10-Methylenetetrahydrofolate + Ammonia (R04125, EC 2.1.2.10). Catalysed by glycine cleavage system T protein (aminomethyltransferase): gcvT (FSB84_06965).
(3) Dihydrolipoylprotein => Lipoylprotein. Dihydrolipoylprotein + NAD+ <=> Lipoylprotein + NADH + H+ (R03815, EC 1.8.1.4). Catalysed by dihydrolipoyl dehydrogenase: lpdA (FSB84_08420), lpdA (FSB84_28210).
(4) From the substrate of step 2: Glycine + Tetrahydrofolate => Ammonia + 5,10-Methylenetetrahydrofolate. Glycine + Tetrahydrofolate + NAD+ <=> 5,10-Methylenetetrahydrofolate + Ammonia + CO2 + NADH + H+ (R01221, EC 1.4.1.27). Catalysed by glycine cleavage system P protein (glycine dehydrogenase): gcvP; dihydrolipoyl dehydrogenase: lpdA; glycine cleavage system T protein (aminomethyltransferase): gcvT; glycine cleavage system H protein: gcvH (FSB84_09060).

[Cysteine biosynthesis, homocysteine + serine => cysteine (module M00338, complete in this genome)]
(1) L-Serine + L-Homocysteine => L-Cystathionine. L-Serine + L-Homocysteine <=> L-Cystathionine + H2O (R01290, EC 4.2.1.22). Catalysed by cystathionine beta-synthase: FSB84_28865.
(2) L-Cystathionine <=> L-Cysteine. L-Cystathionine + H2O <=> L-Cysteine + Ammonia + 2-Oxobutanoate (R01001, EC 4.4.1.1). Catalysed by cystathionine gamma-lyase: FSB84_05650.

[Serine biosynthesis, glycerate-3P => serine (module M00020, partly present)]
(1) 3-Phospho-D-glycerate <=> 3-Phosphonooxypyruvate. 3-Phospho-D-glycerate + NAD+ <=> 3-Phosphonooxypyruvate + NADH + H+ (R01513, EC 1.1.1.95). Catalysed by D-3-phosphoglycerate dehydrogenase / 2-oxoglutarate reductase: FSB84_07375, FSB84_09765, serA (FSB84_22045).
(2) 3-Phosphonooxypyruvate <=> O-Phospho-L-serine. O-Phospho-L-serine + 2-Oxoglutarate <=> 3-Phosphonooxypyruvate + L-Glutamate (R04173, EC 2.6.1.52). Catalysed by phosphoserine aminotransferase: serC (FSB84_08725).
(3) O-Phospho-L-serine => L-Serine. Reaction R00582. No gene is listed for this step.

[Further reactions]
  Glycine <=> L-Serine. 5,10-Methylenetetrahydrofolate + Glycine + H2O <=> Tetrahydrofolate + L-Serine (R00945, EC 2.1.2.1). Catalysed by glycine hydroxymethyltransferase: FSB84_12090.
  L-Serine => Pyruvate. L-Serine <=> Pyruvate + Ammonia (R00220, EC 4.3.1.17, 4.3.1.19). Catalysed by L-serine dehydratase: FSB84_27795; threonine dehydratase: ilvA (FSB84_12865).
  L-Threonine <=> Glycine. L-Threonine <=> Glycine + Acetaldehyde (R00751, EC 4.1.2.48). Catalysed by threonine aldolase: FSB84_26360.
  Glycine <=> L-2-Amino-3-oxobutanoic acid. Acetyl-CoA + Glycine <=> CoA + L-2-Amino-3-oxobutanoic acid (R00371, EC 2.3.1.29). Catalysed by glycine C-acetyltransferase: kbl (FSB84_05170), FSB84_28910.
  Aminoacetone => Methylglyoxal. Aminoacetone + H2O + Oxygen <=> Methylglyoxal + Ammonia + Hydrogen peroxide (R02529, EC 1.4.3.4). Catalysed by monoamine oxidase: FSB84_24190.
  Glycine <=> L-Allothreonine. L-Allothreonine <=> Glycine + Acetaldehyde (R06171, EC 4.1.2.48). Catalysed by threonine aldolase: FSB84_26360.
  L-Allothreonine => L-2-Amino-3-oxobutanoic acid. L-Allothreonine + NADP+ <=> L-2-Amino-3-oxobutanoic acid + NADPH + H+ (R10851, EC 1.1.1.381). Catalysed by 3-hydroxy acid dehydrogenase / malonic semialdehyde reductase: FSB84_01715.
  L-Threonine => 2-Oxobutanoate. L-Threonine <=> 2-Oxobutanoate + Ammonia (R00996, EC 4.3.1.19). Catalysed by threonine dehydratase: ilvA.
  L-Serine => L-Cysteine. L-Serine + Hydrogen sulfide <=> L-Cysteine + H2O (R00891, EC 4.2.1.22). Catalysed by cystathionine beta-synthase: FSB84_28865.
  L-Serine => Phosphatidylserine. CDP-diacylglycerol + L-Serine <=> CMP + Phosphatidylserine (R01800, EC 2.7.8.8). Catalysed by CDP-diacylglycerol---serine O-phosphatidyltransferase: FSB84_11415.
  L-Serine => L-Tryptophan. L-Serine + Indoleglycerol phosphate <=> L-Tryptophan + D-Glyceraldehyde 3-phosphate + H2O (R02722, EC 4.2.1.20). Catalysed by tryptophan synthase alpha chain: FSB84_28065; tryptophan synthase beta chain: trpB (FSB84_28070).
  D-Glycerate => 2-Phospho-D-glycerate. D-Glycerate + ATP <=> 2-Phospho-D-glycerate + ADP (R08572, EC 2.7.1.165). Catalysed by glycerate 2-kinase: FSB84_05420.
  2-Phospho-D-glycerate <=> 3-Phospho-D-glycerate (R01518, EC 5.4.2.12). Catalysed by 2,3-bisphosphoglycerate-independent phosphoglycerate mutase: FSB84_04150.

[Modules complete in this genome]
  Cysteine biosynthesis, homocysteine + serine => cysteine (M00338)
  Threonine biosynthesis, aspartate => homoserine => threonine (M00018)
  Glycine cleavage system (M00621)
